Teichoic acid biosynthesis - Paenibacillus mucilaginosus KNP414
KEGG pathway pms00552
Organism: Paenibacillus mucilaginosus KNP414 (Prokaryotes > Bacteria > Bacilli > Paenibacillus)
Derived from the reference map by orthology, which does not show that the pathway is active here.
Class: Metabolism > Glycan biosynthesis and metabolism

Teichoic acids (TAs) are a class of cell surface glycopolymers found in the cell wall of Gram-positive bacteria. They are anionic polymers consisting of glycerol phosphate (GroP) or ribitol phosphate (RboP) repeat units linked by phosphodiester bonds. There are two types of teichoic acids: wall teichoic acid (WTA), which is attached to peptidoglycan by a disaccharide linkage unit, and lipoteichoic acid (LTA), which is attached to the plasma membrane by the Glc-DAG anchor. The repat units of both WTA and LTA may further be modified by glycosyl residues and/or D-alanine esters, generating structural variations.

Reactions
- di-trans,poly-cis-Undecaprenyl diphosphate => di-trans,poly-cis-Undecaprenyl phosphate. di-trans,poly-cis-Undecaprenyl diphosphate + H2O <=> di-trans,poly-cis-Undecaprenyl phosphate + Orthophosphate (R05627, EC 3.6.1.27). Catalysed by undecaprenyl-diphosphatase: uppP (KNP414_02331), uppP2 (KNP414_07418); undecaprenyl-diphosphatase: KNP414_00730.
- UDP-N-acetyl-D-glucosamine + di-trans,poly-cis-Undecaprenyl phosphate => N-Acetyl-alpha-D-glucosaminyl-diphospho-ditrans,octacis-undecaprenol. UDP-N-acetyl-D-glucosamine + di-trans,poly-cis-Undecaprenyl phosphate <=> N-Acetyl-alpha-D-glucosaminyl-diphospho-ditrans,octacis-undecaprenol + UMP (R12859, EC 2.7.8.33). Catalysed by UDP-GlcNAc:undecaprenyl-phosphate/decaprenyl-phosphate GlcNAc-1-phosphate transferase: KNP414_00085.
- N-Acetyl-alpha-D-glucosaminyl-diphospho-ditrans,octacis-undecaprenol + UDP-N-acetyl-D-mannosamine => N-Acetyl-beta-D-mannosaminyl-(1->4)-N-acetyl-alpha-D-glucosaminyl-diphospho-ditrans,octacis-undecaprenol. UDP-N-acetyl-D-mannosamine + N-Acetyl-alpha-D-glucosaminyl-diphospho-ditrans,octacis-undecaprenol <=> N-Acetyl-beta-D-mannosaminyl-(1->4)-N-acetyl-alpha-D-glucosaminyl-diphospho-ditrans,octacis-undecaprenol + UDP (R06129, EC 2.4.1.187). Catalysed by N-acetylglucosaminyldiphosphoundecaprenol N-acetyl-beta-D-mannosaminyltransferase: KNP414_00450.
- UDP-D-glucose + 1,2-Diacyl-sn-glycerol => beta-Glc-DAG. UDP-D-glucose + 1,2-Diacyl-sn-glycerol <=> UDP + beta-Glc-DAG (R12898, EC 2.4.1.315). Catalysed by processive 1,2-diacylglycerol beta-glucosyltransferase: KNP414_00729, KNP414_00359.
- UDP-D-glucose + beta-Glc-DAG => Glc2-DAG. UDP-D-glucose + beta-Glc-DAG <=> UDP + Glc2-DAG (R12899, EC 2.4.1.315). Catalysed by processive 1,2-diacylglycerol beta-glucosyltransferase: KNP414_00729, KNP414_00359.

Other genes on the map
- KNP414_01524: cell envelope-related transcriptional attenuator [K01005; EC 2.7.8.-]
- KNP414_01670: attenuator role for lytABC and lytR expression [K01005; EC 2.7.8.-]
- KNP414_00585: transcriptional regulator [K01005; EC 2.7.8.-]
